Pyruvate metabolism in Microbacterium paludicola CC3
Subsystem of EMBL GEMs Microbacterium paludicola CC3, a genome-scale metabolic model of Microbacterium paludicola CC3. It holds 11 reactions and 12 genes.
The model file names no subsystems; reactions are grouped by the subsystem or pathway that their identifiers have in BiGG, VMH, KEGG or MetaCyc, so a group may be only a fragment of its pathway.

- Acetate + ATP <-> Acetyl phosphate + ADP in the cytosol. Acetate kinase (EC 2.7.2.15), encoded by WP_071918375.1.
- Acetyl-CoA + Phosphate <-> Acetyl phosphate + CoA in the cytosol. Phosphotransacetylase (EC 2.3.1.8), encoded by WP_064955919.1.
- Acetate + ATP + CoA -> Acetyl-CoA + AMP + Diphosphate in the cytosol. Acetyl-CoA synthetase (EC 6.2.1.1), encoded by WP_023955038.1 or WP_084670430.1.
- Acetaldehyde + CoA + NAD+ <-> Acetyl-CoA + H+ + NADH in the cytosol. Acetaldehyde dehydrogenase (acetylating) (EC 1.2.1.10), encoded by WP_071918311.1.
- FAD + L-Malate -> FADH2 + Oxaloacetate in the cytosol. (S)-Malate:(acceptor) oxidoreductase (EC 1.1.5.4), encoded by WP_071919328.1.
- H+ + Oxaloacetate -> CO2 + Pyruvate in the cytosol. Oxaloacetate decarboxylase (EC 4.1.1.3), encoded by WP_071918892.1.
- CoA + H+ + Pyruvate + Flavodoxin (oxidized) - obsolete -> Acetyl-CoA + CO2 + Flavodoxin (reduced) - obsolete in the cytosol. Pyruvate flavodoxin oxidoreductase (EC 1.2.7.-, 1.2.7.1), encoded by WP_023951826.1 and WP_023952758.1.
- H+ + Pyruvate -> Acetaldehyde + CO2 in the cytosol. Pyruvate decarboxylase (EC 4.1.1.1), encoded by WP_084670275.1.
- Acetaldehyde + H+ + NADH -> Ethanol + NAD+ in the cytosol. Alcohol dehydrogenase  reverse rxn  acetaldehyde   ethanol (EC 1.1.1.71), encoded by WP_071918034.1.
- Ethanol + NAD+ <-> Acetaldehyde + H+ + NADH in the cytosol. Alcohol dehydrogenase (ethanol) (EC 1.1.1.71), encoded by WP_071918034.1.
- Reduced glutathione + D-Lactaldehyde + NAD+ <-> H+ + (R)-S-Lactoylglutathione + NADH in the cytosol. D-Lactaldehyde NAD+ oxidoreductase (glutathione-formylating), encoded by WP_064956153.1.

Genes: WP_071918311.1, WP_071918375.1, WP_023955038.1, WP_084670430.1, WP_071918034.1, WP_071919328.1, WP_064956153.1, WP_071918892.1, WP_023951826.1, WP_023952758.1, WP_064955919.1, WP_084670275.1